One subsystem of Gut microbiome atlas model msp_1374, a genome-scale metabolic model of unclassified Clostridiales 2 (metagenomic species pangenome msp_1374): 8 reactions.
The model file names no subsystems; reactions are grouped by the subsystem or pathway that their identifiers have in BiGG, VMH, KEGG or MetaCyc, so a group may be only a fragment of its pathway.

1. butyraldehyde:NAD+ oxidoreductase (CoA-acetylating), EC 1.2.1.10, 1.2.1.57
   NAD + CoA + Butanal => NADH + H+ + Butyryl-CoA  (cytosol)

2. 4-Hydroxybutanoate:NAD+ oxidoreductase, EC 1.1.1.61
   NADH + H+ + 4-Oxobutanoate => NAD + 4-Hydroxybutanoate  (cytosol)

3. acetyl-CoA: 4-hydroxybutanoate CoA transferase, EC 2.8.3.-
   Acetyl-CoA + 4-Hydroxybutanoate <=> Acetate + 4-Hydroxybutyryl-CoA  (cytosol)

4. 4-hydroxybutyryl-CoA dehydratase, EC 4.2.1.120
   4-Hydroxybutyryl-CoA <=> H2O + 3-Butenoyl-CoA  (cytosol)

5. Vinylacetyl-CoA delta3-delta2-isomerase, EC 5.3.3.3
   3-Butenoyl-CoA <=> Crotonyl-CoA  (cytosol)

6. (S,S)-Butane-2,3-diol:NAD+ oxidoreductase, EC 1.1.1.76
   NADH + H+ + ACTN => NAD + (S,S)-2,3-Butanediol  (cytosol)

7. rxn02527, EC 1.1.1.-
   NADH + H+ + Butanal => NAD + n-Butanol  (cytosol)

8. rxn02528, EC 1.1.1.-
   NADPH + H+ + Butanal <=> NADP + n-Butanol  (cytosol)

Subsystem: Butanoate metabolism